Organism: Ricinus communis
Source: PlantRegMap
Method: promoter motif matches that lie in conserved elements or pass the FunTFBS conservation filter

Targets with a functional binding site (FunTFBS) (13):
29333.t000066, 28670.t000004, 29765.t000021, 29742.t000064, 27777.t000013, 27699.t000007, 28822.t000001, 29917.t000004, 29805.t000025, 29637.t000022, 30076.t000181, 29929.t000273, 30204.t000060

Targets with a motif in a conserved element (80):
29794.t000152 29887.t000006 27940.t000010 29726.t000133 30025.t000017 30170.t000116 28725.t000004 29889.t000101 29794.t000034 29794.t000103 30190.t000231 30084.t000006 29908.t000199 29912.t000275 29908.t000114 29889.t000118 30170.t000612 29751.t000117 29852.t000002 30190.t000194 29647.t000078 30133.t000003 29751.t000121 30128.t000511 28492.t000027
29929.t000300 27893.t000010 29742.t000062 29841.t000126 29732.t000013 30169.t000303 29739.t000098 29827.t000138 28401.t000005 30147.t000523 29805.t000002 30055.t000044 29844.t000134 28138.t000004 28049.t000007 30131.t000343 30138.t000071 30123.t000002 29864.t000060 30190.t000390 30131.t000163 30190.t000392 29933.t000048 29930.t000018 30174.t000344
30190.t000442 28152.t000039 29950.t000034 29842.t000185 30170.t000442 29866.t000006 29901.t000019 29597.t000011 28162.t000004 29794.t000170 30147.t000553 28582.t000012 29681.t000015 28205.t000002 29900.t000038 29739.t000018 30066.t000027 30170.t000278 30143.t000024 27798.t000022 30129.t000005 30169.t000035 30131.t000442 29904.t000134 30098.t000015
29814.t000002 30170.t000767 29908.t000070 30032.t000024 29933.t000005

Regulon: 29844.t000068 targets
